# Selenocompound metabolism - Campylobacter gracilis
KEGG pathway cgra00450
Organism: Campylobacter gracilis (Prokaryotes > Bacteria > Campylobacterota > Campylobacter)
Genes are placed on KEGG's reference pathway by orthology. The organism may not use every step.
Class: Metabolism > Metabolism of other amino acids

Reactions:
  Hydrogen selenide => Selenophosphoric acid. ATP + Hydrogen selenide + H2O <=> AMP + Selenophosphoric acid + Orthophosphate (R03595, EC 2.7.9.3). Catalysed by selenide, water dikinase: selD (CGRAC_0521).
  L-Seryl-tRNA(Sec) + Selenophosphoric acid => L-Selenocysteinyl-tRNA(Sec). L-Seryl-tRNA(Sec) + Selenophosphoric acid <=> L-Selenocysteinyl-tRNA(Sec) + Orthophosphate (R08219, EC 2.9.1.1). Catalysed by L-seryl-tRNA(Ser) seleniumtransferase: selA (CGRAC_1906).
  Selenate => Adenylyl selenate. ATP + Selenate <=> Diphosphate + Adenylyl selenate (R04929, EC 2.7.7.4). Catalysed by sulfate adenylyltransferase: sat (CGRAC_1795).
  L-Selenocystathionine => Selenohomocysteine. L-Selenocystathionine + H2O <=> Selenohomocysteine + Ammonia + Pyruvate (R04941, EC 4.4.1.13). Catalysed by cysteine-S-conjugate beta-lyase: metC (CGRAC_1824); cysteine-S-conjugate beta-lyase: CGRAC_0039.
  Selenohomocysteine => L-Selenomethionine. Selenohomocysteine + 5-Methyltetrahydropteroyltri-L-glutamate <=> L-Selenomethionine + Tetrahydropteroyltri-L-glutamate (R09365, EC 2.1.1.14). Catalysed by 5-methyltetrahydropteroyltriglutamate--homocysteine methyltransferase: metE (CGRAC_1890).
  L-Selenomethionine => Selenomethionyl-tRNA(Met). ATP + L-Selenomethionine + tRNA(Met) <=> AMP + Diphosphate + Selenomethionyl-tRNA(Met) (R04773, EC 6.1.1.10). Catalysed by methionyl-tRNA synthetase: metS (CGRAC_1026).
  Selenite => Hydrogen selenide. Hydrogen selenide + 3 NADP+ + 3 H2O <=> Selenite + 3 NADPH + 5 H+ (R03596, EC 1.8.1.9). Catalysed by thioredoxin reductase (NADPH): trxB (CGRAC_0344), CGRAC_0786.
  Methylselenic acid => Methaneselenol. 2 NADPH + 2 H+ + Methylselenic acid <=> 2 NADP+ + 2 H2O + Methaneselenol (R09372, EC 1.8.1.9). Catalysed by thioredoxin reductase (NADPH): trxB, CGRAC_0786.
